Target: H2AC25
Organism: Homo sapiens
Evidence: text mining, prediction, high-throughput screens or automatic expansion of pathway diagrams; not curated as such by hand
Identifier: Q7L7L0
Protein name: Histone H2A type 3

Text-mined or predicted regulation:
- Transcription factors without a cited paper, each regulates transcription of H2AC25: EGR1, ESR1, HNF4A, ZNF263 [PAZAR, DoRothEA confidence D]; EP300, GTF2B, NFYA, TBP [ENCODE-proximal]; FOS [ENCODE-proximal, PAZAR, DoRothEA confidence D]